One subsystem of AGORA2 Vibrio fluvialis PG41, a genome-scale metabolic model of Vibrio fluvialis PG41, version 2.01: 10 reactions and 16 genes.

reaction | equation | compartment | EC | gene rule | PMID
6-phospho-beta-galactosidase | Water + Lactose 6-phosphate <=> 6-Phospho-D-galactose + beta D-glucose | cytosol | 3.2.1.85 | g.210314.CDS.578 or g.210314.CDS.518 | -
galactose-6-phosphate isomerase | 6-Phospho-D-galactose <=> D-Tagatose 6-phosphate | cytosol | 5.3.1.26 | g.210314.CDS.4076 | -
2-dehydro-3-deoxy-6-phosphogalactonate aldolase | 2-Dehydro-3-deoxy-D-galactonate 6-phosphate <=> Glyceraldehyde 3-phosphate + Pyruvate | cytosol | 4.1.2.21 | g.210314.CDS.2044 | -
Tagatose-bisphosphate aldolase | D-Tagatose 1,6-biphosphate <=> Dihydroxyacetone phosphate + Glyceraldehyde 3-phosphate | cytosol | 4.1.2.40 | g.210314.CDS.799 | -
b-galactosidase | Water + Lactose => D-Galactose + D-glucose | cytosol | 3.2.1.23 | ((g.210314.CDS.546 or g.210314.CDS.3681)) or ((g.210314.CDS.546 or g.210314.CDS.3681)) | -
Galactokinase | ATP + D-Galactose => ADP + D-galactopyranose 1-phosphate + proton | cytosol | 2.7.1.6 | g.210314.CDS.3770 or g.210314.CDS.71 | -
Galactose-1-Phosphate Uridylyltransferase | D-galactopyranose 1-phosphate + proton + UTP <=> Diphosphate + UDP-D-galactose(2-) | cytosol | 2.7.7.10, 2.7.7.64 | g.210314.CDS.3900 or g.210314.CDS.478 | -
UDPglucose 4-Epimerase | UDPglucose <=> UDP-D-galactose(2-) | cytosol | 5.1.3.2 | g.210314.CDS.4048 or g.210314.CDS.3209 or g.210314.CDS.1256 | -
UDPglucose-Hexose-1-Phosphate Uridylyltransferase | D-galactopyranose 1-phosphate + UDPglucose <=> D-Glucose 1-phosphate + UDP-D-galactose(2-) | cytosol | 2.7.7.12 | - | -
UTP-Glucose-1-Phosphate Uridylyltransferase | D-Glucose 1-phosphate + proton + UTP <=> Diphosphate + UDPglucose | cytosol | 2.7.7.9 | g.210314.CDS.897 or g.210314.CDS.4627 | -

Subsystem: Galactose metabolism